One subsystem of AGORA2 Pseudomonas stutzeri ATCC 17588 LMG 11199, a genome-scale metabolic model of Pseudomonas stutzeri ATCC 17588 LMG 11199, version 2.01: 23 reactions and 20 genes.
Reactions are grouped by the subsystem they have in other AGORA2 strains.

1. 4-amino-4-deoxychorismate synthase, EC 2.6.1.85
   chorismate + L-glutamine -> 4-amino-4-deoxychorismate + L-glutamate  (cytoplasm)
   Genes: 96563.4.1938_22.peg or 96563.4.642_21.peg

2. 4-aminobenzoate synthase, EC 4.1.3.38
   4-amino-4-deoxychorismate -> 4-Aminobenzoate + H+ + Pyruvate  (cytoplasm)
   Genes: 96563.4.2604.peg

3. dihydropteroate synthase, EC 2.5.1.15
   2-Amino-4-hydroxy-6-hydroxymethyl-7,8-dihydropteridine + 4-Aminobenzoate -> Dihydropteroate + H2O  (cytoplasm)
   Genes: Psudomonas_stutzeri_ATCC_17588_LMG_11199__.RAST.CDS.843

4. dihydrofolate synthase, EC 6.3.2.12
   ATP + Dihydropteroate + L-glutamate -> ADP + 7,8-Dihydrofolate + H+ + phosphate  (cytoplasm)
   Genes: 96563.4.1686_11_19.peg

5. dihydrofolate reductase, EC 1.5.1.3
   7,8-Dihydrofolate + NADP+ <-> Folate + NADPH  (cytoplasm)
   Genes: Psudomonas_stutzeri_ATCC_17588_LMG_11199__.RAST.CDS.1539 or Psudomonas_stutzeri_ATCC_17588_LMG_11199__.RAST.CDS.261

6. Dihydrofolate Reductase, EC 1.5.1.3
   7,8-Dihydrofolate + H+ + NADPH <-> NADP+ + 5,6,7,8-Tetrahydrofolate  (cytoplasm)
   Genes: 96563.4.3979_12.peg

7. TetrahydrofolateL-glutamate gamma-ligase (ADP-forming), EC 6.3.2.17
   ATP + L-glutamate + 5,6,7,8-Tetrahydrofolate -> ADP + H+ + phosphate + Tetrahydrofolyl-[Glu](2)  (cytoplasm)
   Genes: 96563.4.1686_11_19.peg

8. dihydropteroate synthase, EC 2.5.1.15
   2-Amino-4-hydroxy-6-hydroxymethyl-7,8-dihydropteridine diphosphate + 4-Aminobenzoate -> Dihydropteroate + Diphosphate  (cytoplasm)
   Genes: 96563.4.3374.peg

9. Folylpolyglutamate Synthetase (10Fthf), EC 6.3.2.17
   10-Formyltetrahydrofolate + ATP + 4 L-glutamate -> 10-formyltetrahydrofolate-[Glu](5) + ADP + 3 H2O + H+ + phosphate  (cytoplasm)
   Genes: Psudomonas_stutzeri_ATCC_17588_LMG_11199__.RAST.CDS.2879 and Psudomonas_stutzeri_ATCC_17588_LMG_11199__.RAST.CDS.2879

10. Meso-diaminopimelate D-dehydrogenase, EC 1.4.1.16
   meso-2,6-Diaminoheptanedioate + H2O + NADP+ <-> H+ + L-2-Amino-6-oxopimelate + NADPH + Ammonium  (cytoplasm)
   Genes: 96563.4.550.peg

11. Dihydroneopterin triphosphate pyrophosphatase, EC 3.6.1.-
   7,8-dihydroneopterin 3-triphosphate(4-) + H2O -> Dihydroneopterin monophosphate + H+ + Diphosphate  (cytoplasm)

12. Dihydroneopterin monophosphate dephosphorylase, EC 3.6.1.-
   Dihydroneopterin monophosphate + H2O -> Dihydroneopterin + phosphate  (cytoplasm)

13. dihydroneopterin aldolase, EC 4.1.2.25
   Dihydroneopterin -> 2-Amino-4-hydroxy-6-hydroxymethyl-7,8-dihydropteridine + glycolaldehyde  (cytoplasm)
   Genes: 96563.4.614_7.peg

14. 2-amino-4-hydroxy-6-hydroxymethyldihydropteridine diphosphokinase, EC 2.7.6.3
   2-Amino-4-hydroxy-6-hydroxymethyl-7,8-dihydropteridine + ATP -> 2-Amino-4-hydroxy-6-hydroxymethyl-7,8-dihydropteridine diphosphate + AMP + H+  (cytoplasm)
   Genes: 96563.4.3353.peg or 96563.4.615.peg

15. 5-Formethyltetrahydrofolate Cyclo-Ligase, EC 6.3.3.2
   5-formyltetrahydrofolate(2-) + ATP -> ADP + 5,10-Methenyltetrahydrofolate + phosphate  (cytoplasm)
   Genes: Psudomonas_stutzeri_ATCC_17588_LMG_11199__.RAST.CDS.200

16. Methenyltetrahydrofolate Cyclohydrolase, EC 3.5.4.9
   H2O + 5,10-Methenyltetrahydrofolate <-> 10-Formyltetrahydrofolate + H+  (cytoplasm)
   Genes: Psudomonas_stutzeri_ATCC_17588_LMG_11199__.RAST.CDS.3174 and Psudomonas_stutzeri_ATCC_17588_LMG_11199__.RAST.CDS.3174

17. formyltetrahydrofolate deformylase, EC 3.5.1.10
   10-Formyltetrahydrofolate + H2O -> Formate + H+ + 5,6,7,8-Tetrahydrofolate  (cytoplasm)
   Genes: Psudomonas_stutzeri_ATCC_17588_LMG_11199__.RAST.CDS.1512

18. Methylenetetrahydrofolate Dehydrogenase (NADP), EC 1.5.1.5
   5,10-Methylenetetrahydrofolate + NADP+ <-> 5,10-Methenyltetrahydrofolate + NADPH  (cytoplasm)
   Genes: Psudomonas_stutzeri_ATCC_17588_LMG_11199__.RAST.CDS.3174 and Psudomonas_stutzeri_ATCC_17588_LMG_11199__.RAST.CDS.3174

19. methylenetetrahydrofolate reductase NADPH2, EC 1.5.1.20
   5-Methyltetrahydrofolate + NADP+ <-> 2 H+ + 5,10-Methylenetetrahydrofolate + NADPH  (cytoplasm)
   Genes: Psudomonas_stutzeri_ATCC_17588_LMG_11199__.RAST.CDS.343

20. GTP 7, 8-8, 9-Dihydrolase, EC 3.5.4.16
   GTP + H2O -> Formamidopyrimidine nucleoside triphosphate  (cytoplasm)
   Genes: Psudomonas_stutzeri_ATCC_17588_LMG_11199__.RAST.CDS.3090 or Psudomonas_stutzeri_ATCC_17588_LMG_11199__.RAST.CDS.2765

21. Formamidopyrimidine Nucleoside Triphosphate 7, 8-8, 9-Dihydrolase, EC 3.5.4.16
   Formamidopyrimidine nucleoside triphosphate + H2O -> 2,5-Diaminopyrimidine nucleoside triphosphate + Formate + H+  (cytoplasm)
   Genes: Psudomonas_stutzeri_ATCC_17588_LMG_11199__.RAST.CDS.3090 or Psudomonas_stutzeri_ATCC_17588_LMG_11199__.RAST.CDS.2765

22. GTP 7, 8-8, 9-Dihydrolase, EC 3.5.4.16
   2,5-Diaminopyrimidine nucleoside triphosphate -> 2,5-Diamino-6-(5-triphosphoryl-3,4-trihydroxy-2-oxopentyl)- amino-4-oxopyrimidine  (cytoplasm)
   Genes: Psudomonas_stutzeri_ATCC_17588_LMG_11199__.RAST.CDS.3090 or Psudomonas_stutzeri_ATCC_17588_LMG_11199__.RAST.CDS.2765

23. 2-Amino-4-Hydroxy-6- (Erythro-1, 2, 3-Trihydroxypropyl) Dihydropteridine Triphosphate 7, 8-8, 9-Dihydrolase, EC 3.5.4.16
   7,8-dihydroneopterin 3-triphosphate(4-) + H2O -> 2,5-Diamino-6-(5-triphosphoryl-3,4-trihydroxy-2-oxopentyl)- amino-4-oxopyrimidine  (cytoplasm)
   Genes: Psudomonas_stutzeri_ATCC_17588_LMG_11199__.RAST.CDS.3090 or Psudomonas_stutzeri_ATCC_17588_LMG_11199__.RAST.CDS.2765

Genes: 96563.4.2604.peg, 96563.4.1938_22.peg, 96563.4.642_21.peg, 96563.4.550.peg, Psudomonas_stutzeri_ATCC_17588_LMG_11199__.RAST.CDS.1539, Psudomonas_stutzeri_ATCC_17588_LMG_11199__.RAST.CDS.261, 96563.4.3979_12.peg, 96563.4.1686_11_19.peg, 96563.4.614_7.peg, Psudomonas_stutzeri_ATCC_17588_LMG_11199__.RAST.CDS.843, 96563.4.3374.peg, Psudomonas_stutzeri_ATCC_17588_LMG_11199__.RAST.CDS.2879, Psudomonas_stutzeri_ATCC_17588_LMG_11199__.RAST.CDS.200, Psudomonas_stutzeri_ATCC_17588_LMG_11199__.RAST.CDS.1512, 96563.4.3353.peg, 96563.4.615.peg, Psudomonas_stutzeri_ATCC_17588_LMG_11199__.RAST.CDS.343, Psudomonas_stutzeri_ATCC_17588_LMG_11199__.RAST.CDS.3174, Psudomonas_stutzeri_ATCC_17588_LMG_11199__.RAST.CDS.3090, Psudomonas_stutzeri_ATCC_17588_LMG_11199__.RAST.CDS.2765

Subsystem: Folate metabolism